MapMan bin: Protein biosynthesis > ribosome biogenesis > large ribosomal subunit (LSU) > LSU proteome > component RPL38
Species: Triticum dicoccoides
Database: MapMan bin assignment (PLAZA 5.0)
Identifier: 17.1.2.1.41
Parent bin: Protein biosynthesis > ribosome biogenesis > large ribosomal subunit (LSU) > LSU proteome

Genes assigned to this bin (1):
- TRIDC2AG028250
